# mRNA surveillance pathway - Battus philenor (pipe-vine swallowtail)
KEGG pathway bphi03015
Organism: Battus philenor (pipe-vine swallowtail) (Eukaryotes > Animals > Insects > Lepidoptera)
Projected from a reference pathway through KEGG orthologs, so not all of it need apply to this organism.
Class: Genetic Information Processing > Translation

## Interactions and regulation (reference wiring, genes placed by orthology)
- Key: -> activation, -| inhibition, => induced expression, =| repressed expression, --- binding, -+- dissociation, ..> indirect effect, -/- lost interaction, ... state change.
- Cbp80 --- Cbp20; Upf1
- Cpsf5 --- Cpsf6
- cbc --- Pcf11
- the complex of Fip1 + Cpsf73 + CPSF2 + CPSF1 + Clp --- the complex of 137918610 [PFS2] + Wdr82 + 137928418 [PPP1C] + Ssu72
- sbr/137920229 [NXF] --- Nxt1
- Sym --- the complex of CstF50 + CstF64 + su(f)
- Hrb27C/Rbp6/137926329 [MSI] --- Pabp
- eRF1 --- the complex of Upf1 + Upf2 + Upf3
- the complex of Upf1 + Upf2 + Upf3 --- eRF3
- eRF3 --- Pabp
- nonC --- mts group (mts, tws, wdb, Pp2A-29B, 137925430 [PPP2R3], 137929382 [PPP2R3], 137920085 [PPP2R5]); 137929368 [SMG7]
- nonC -> Upf1 (phosphorylation, binding/association)
- 137929368 [SMG7] --- Smg5; Upf1
- Smg5 --- Upf1
- mts group --- Smg5; Smg6
- Smg6 --- Upf1
- HBS1 --- pelo

## Genes
- Cbp80 (137923255): (RefSeq) nuclear cap-binding protein subunit 1 [K12882]
- Cbp20 (137929691): (RefSeq) nuclear cap-binding protein subunit 2 [K12883]
- Upf3 (137926672): (RefSeq) regulator of nonsense transcripts 3B isoform X1 [K14328]
- tsu (137922766): (RefSeq) RNA-binding protein 8A [K12876]
- mago (137929687): (RefSeq) protein mago nashi [K12877]
- btz (137925445): protein CASC3-like isoform X1 [K14323]
- eIF4AIII (137919633): eukaryotic initiation factor 4A-III [K13025; EC 5.6.2.7]
- Bin1 (137933798): (RefSeq) histone deacetylase complex subunit SAP18 [K14324]
- Pnn (137919800): (RefSeq) pinin isoform X1 [K13114]
- 137933336: RNA-binding protein with serine-rich domain 1-A-like [K14325]
- Ref1 (137933256): (RefSeq) THO complex subunit 4 isoform X1 [K12881]
- Dbp80 (137928729): (RefSeq) DEAD-box helicase Dbp80 [K18655; EC 5.6.2.7]
- Gle1 (137919856): (RefSeq) mRNA export factor Gle1 [K18723]
- 137920229: nuclear RNA export factor 1-like [K14284]
- sbr (137929545): (RefSeq) nuclear RNA export factor 1 [K14284]
- Nxt1 (137920035): (RefSeq) NTF2-related export protein [K14285]
- Hel25E (137924076): (RefSeq) ATP-dependent RNA helicase WM6 [K12812; EC 5.6.2.7]
- Pym (137933378): (RefSeq) partner of Y14 and mago [K14294]
- Srrm1 (137931322): (RefSeq) serine/arginine repetitive matrix protein 1 isoform X1 [K13171]
- mRNA-cap (137922428): (RefSeq) mRNA-capping enzyme [K13917; EC 2.7.7.50, 3.6.1.74]
- Rnmt (137922276): (RefSeq) mRNA cap guanine-N7 methyltransferase [K00565; EC 2.1.1.56]
- 137930618: RNA-binding protein cabeza-like [K13098]
- 137929466: TAR DNA-binding protein 43-like [K23600]
- Pabp2 (137921360): (RefSeq) polyadenylate-binding protein 2 [K14396]
- Cpsf5 (137927398): (RefSeq) cleavage and polyadenylation specificity factor subunit 5 [K14397]
- Cpsf6 (137923864): (RefSeq) cleavage and polyadenylation specificity factor subunit 6 isoform X1 [K14398]
- hrg (137924933): (RefSeq) poly(A) polymerase type 3 isoform X1 [K14376; EC 2.7.7.19]
- cbc (137919761): (RefSeq) protein CLP1 homolog [K14399; EC 2.7.1.78]
- Pcf11 (137923846): (RefSeq) pre-mRNA cleavage complex 2 protein Pcf11 isoform X1 [K14400]
- CPSF1 (137924627): (RefSeq) cleavage and polyadenylation specificity factor subunit 1 [K14401]
- CPSF2 (137919779): (RefSeq) probable cleavage and polyadenylation specificity factor subunit 2 [K14402]
- Cpsf73 (137921398): (RefSeq) cleavage and polyadenylation specificity factor 73 [K14403; EC 3.1.27.-]
- Clp (137919403): (RefSeq) cleavage and polyadenylation specificity factor subunit 4 [K14404]
- Fip1 (137929489): (RefSeq) pre-mRNA 3'-end-processing factor FIP1 isoform X1 [K14405]
- 137918610: pre-mRNA 3' end processing protein WDR33-like isoform X1 [K15542]
- Wdr82 (137922283): (RefSeq) WD repeat-containing protein 82 [K14962]
- 137923929: serine/threonine-protein phosphatase PP1-gamma catalytic subunit
- 137928418: serine/threonine-protein phosphatase PP1-beta catalytic subunit [K06269; EC 3.1.3.16]
- Ssu72 (137928861): (RefSeq) RNA polymerase II subunit [K15544; EC 3.1.3.16]
- CstF50 (137926261): (RefSeq) cleavage stimulation factor subunit 1 [K14406]
- CstF64 (137924742): (RefSeq) cleavage stimulation factor subunit 2 [K14407]
- su(f) (137922670): (RefSeq) protein suppressor of forked [K14408]
- Sym (137928850): (RefSeq) symplekin [K06100]
- Hrb27C (137923222): (RefSeq) heterogeneous nuclear ribonucleoprotein 27C isoform X1 [K14411]
- 137926329: RNA-binding protein Musashi homolog 2-like isoform X1 [K14411]
- Rbp6 (137930179): (RefSeq) RNA-binding protein Musashi homolog Rbp6 isoform X1 [K14411]
- Pabp (137926492): (RefSeq) polyadenylate-binding protein 1 [K13126]
- eRF1 (137926217): (RefSeq) eukaryotic peptide chain release factor subunit 1 [K03265]
- eRF3 (137931949): (RefSeq) eukaryotic peptide chain release factor GTP-binding subunit ERF3A isoform X1 [K03267]
- Upf1 (137923269): (RefSeq) regulator of nonsense transcripts 1 [K14326; EC 5.6.2.5, 5.6.2.3]
- Upf2 (137922018): (RefSeq) regulator of nonsense transcripts 2 isoform X1 [K14327]
- nonC (137919544): (RefSeq) serine/threonine-protein kinase SMG1 [K08873; EC 2.7.11.1]
- 137929368: nonsense-mediated mRNA decay factor SMG7-like [K14409]
- Smg5 (137923337): (RefSeq) nonsense-mediated mRNA decay factor SMG5 [K11125]
- Smg6 (137930201): (RefSeq) telomerase-binding protein EST1A isoform X1 [K11124; EC 3.1.-.-]
- mts (137918950): (RefSeq) serine/threonine-protein phosphatase 2A catalytic subunit beta isoform [K04382; EC 3.1.3.16]
- Pp2A-29B (137925858): (RefSeq) serine/threonine-protein phosphatase PP2A 65 kDa regulatory subunit [K03456]
- tws (137926032): (RefSeq) serine/threonine-protein phosphatase 2A 55 kDa regulatory subunit [K04354]
- 137925430: serine/threonine-protein phosphatase 2A regulatory subunit B'' subunit gamma-like [K11583]
- 137929382: uncharacterized protein [K11583]
- wdb (137919885): serine/threonine-protein phosphatase 2A 56 kDa regulatory subunit epsilon isoform-like [K11584]
- 137920085: serine/threonine-protein phosphatase 2A 56 kDa regulatory subunit gamma isoform-like isoform X1 [K11584]
- HBS1 (137929459): (RefSeq) protein HBS1 [K14416]
- pelo (137930194): (RefSeq) protein pelota [K06965]
